L-threonine biosynthesis in Mucilaginibacter robiniae

Class: Amino-acid biosynthesis. Proteins placed by automatic annotation (unreviewed entries).

Sub-pathway: L-threonine from L-aspartate
Step 1 of 5: aspartate kinase (EC 2.7.2.4). Genes: HH214_18670 (A0A7L5E386)
  L-aspartate + ATP = 4-phospho-L-aspartate + ADP [RHEA:23776]
Step 1 of 5: aspartate kinase (EC 2.7.2.4); homoserine dehydrogenase (EC 1.1.1.3). Genes: thrA (HH214_11275, A0A7L5E1X5)
  L-aspartate + ATP = 4-phospho-L-aspartate + ADP [RHEA:23776]
  L-homoserine + NAD(+) = L-aspartate 4-semialdehyde + NADH + H(+) [RHEA:15757]
  L-homoserine + NADP(+) = L-aspartate 4-semialdehyde + NADPH + H(+) [RHEA:15761]
Step 2 of 5: aspartate-semialdehyde dehydrogenase (EC 1.2.1.11). Genes: asd (HH214_14935, A0A7L5E201)
  L-aspartate 4-semialdehyde + phosphate + NADP(+) = 4-phospho-L-aspartate + NADPH + H(+) [RHEA:24284]
Step 3 of 5: homoserine dehydrogenase (EC 1.1.1.3). Genes: HH214_19185 (A0A7L5E697)
  L-homoserine + NADP(+) = L-aspartate 4-semialdehyde + NADPH + H(+) [RHEA:15761]
Step 4 of 5: homoserine kinase (EC 2.7.1.39). Genes: thrB (HH214_11270, A0A7L5E7S2)
  L-homoserine + ATP = O-phospho-L-homoserine + ADP + H(+) [RHEA:13985]
Step 5 of 5: threonine synthase (EC 4.2.3.1). Genes: thrC (HH214_11265, A0A7L5DZJ5)
  O-phospho-L-homoserine + H2O = L-threonine + phosphate [RHEA:10840]
